Regulon: LOC107420624 targets
Species: Ziziphus jujuba
Database: PlantRegMap
Product: AP2-like ethylene-responsive transcription factor CRL5
Method: promoter scan with the factor's binding motif, no further support

Genes with the motif in their promoter (480):
LOC107403353, LOC107403361, LOC107403399, LOC107403401, LOC107403518, LOC107403694, LOC107403741, LOC107403798, LOC107403812, LOC107403813, LOC107403992, LOC107404047, LOC107404054, LOC107404060, LOC107404090, LOC107404098, LOC107404150, LOC107404274, LOC107404319, LOC107404335, LOC107404395, LOC107404408, LOC107404534, LOC107404540, LOC107404556,
LOC107404587, LOC107404607, LOC107404639, LOC107404659, LOC107404787, LOC107404814, LOC107404904, LOC107405017, LOC107405091, LOC107405197, LOC107405247, LOC107405290, LOC107405396, LOC107405416, LOC107405433, LOC107405527, LOC107405548, LOC107405608, LOC107405795, LOC107405849, LOC107405949, LOC107405976, LOC107406014, LOC107406026, LOC107406110,
LOC107406124, LOC107406126, LOC107406193, LOC107406229, LOC107406257, LOC107406307, LOC107406462, LOC107406498, LOC107406576, LOC107406901, LOC107407069, LOC107407185, LOC107407247, LOC107407333, LOC107407335, LOC107407435, LOC107407436, LOC107407476, LOC107407506, LOC107407549, LOC107407572, LOC107407646, LOC107407693, LOC107407828, LOC107407838,
LOC107407864, LOC107407947, LOC107408044, LOC107408075, LOC107408080, LOC107408228, LOC107408266, LOC107408390, LOC107408391, LOC107408476, LOC107408627, LOC107408670, LOC107408754, LOC107408809, LOC107408835, LOC107408853, LOC107408863, LOC107408866, LOC107408890, LOC107408917, LOC107408944, LOC107408945, LOC107408948, LOC107408986, LOC107409036,
LOC107409037, LOC107409062, LOC107409064, LOC107409066, LOC107409150, LOC107409158, LOC107409160, LOC107409177, LOC107409246, LOC107409289, LOC107409294, LOC107409334, LOC107409357, LOC107409361, LOC107409447, LOC107409463, LOC107409546, LOC107409574, LOC107409686, LOC107409704, LOC107409752, LOC107409850, LOC107409916, LOC107410319, LOC107410430,
LOC107410490, LOC107410513, LOC107410573, LOC107410898, LOC107411056, LOC107411177, LOC107411313, LOC107411332, LOC107411349, LOC107411476, LOC107411490, LOC107411741, LOC107411822, LOC107412024, LOC107412068, LOC107412143, LOC107412165, LOC107412185, LOC107412303, LOC107412315, LOC107412373, LOC107412398, LOC107412416, LOC107412540, LOC107412619,
LOC107412762, LOC107412804, LOC107412951, LOC107413017, LOC107413161, LOC107413185, LOC107413267, LOC107413346, LOC107413404, LOC107413549, LOC107413799, LOC107413803, LOC107413885, LOC107413989, LOC107414158, LOC107414231, LOC107414322, LOC107414331, LOC107414446, LOC107414465, LOC107414477, LOC107414521, LOC107414605, LOC107414711, LOC107414806,
LOC107415001, LOC107415240, LOC107415275, LOC107415563, LOC107415650, LOC107415705, LOC107415772, LOC107415824, LOC107415841, LOC107415882, LOC107415903, LOC107415955, LOC107416058, LOC107416066, LOC107416207, LOC107416262, LOC107416285, LOC107416396, LOC107416512, LOC107416542, LOC107416548, LOC107416552, LOC107416577, LOC107416599, LOC107416860,
LOC107416866, LOC107416887, LOC107416954, LOC107417013, LOC107417191, LOC107417207, LOC107417270, LOC107417271, LOC107417452, LOC107417479, LOC107417515, LOC107417566, LOC107417684, LOC107417734, LOC107417786, LOC107417815, LOC107417830, LOC107417883, LOC107418061, LOC107418134, LOC107418177, LOC107418190, LOC107418260, LOC107418323, LOC107418325,
LOC107418562, LOC107418583, LOC107418711, LOC107418778, LOC107418870, LOC107418887, LOC107418983, LOC107419010, LOC107419102, LOC107419138, LOC107419197, LOC107419265, LOC107419293, LOC107419457, LOC107419548, LOC107419554, LOC107419561, LOC107419639, LOC107419663, LOC107419682, LOC107419710, LOC107419721, LOC107419844, LOC107419960, LOC107420129,
LOC107420169, LOC107420416, LOC107420507, LOC107420550, LOC107420599, LOC107421066, LOC107421069, LOC107421096, LOC107421144, LOC107421245, LOC107421343, LOC107421363, LOC107421529, LOC107421689, LOC107421732, LOC107421769, LOC107421770, LOC107421777, LOC107421789, LOC107421830, LOC107421885, LOC107421906, LOC107421944, LOC107422056, LOC107422070,
LOC107422184, LOC107422335, LOC107422396, LOC107422399, LOC107422425, LOC107422463, LOC107422631, LOC107422782, LOC107422969, LOC107423067, LOC107423146, LOC107423255, LOC107423507, LOC107423535, LOC107423536, LOC107423545, LOC107423632, LOC107423686, LOC107423731, LOC107423750, LOC107423857, LOC107423877, LOC107423889, LOC107423927, LOC107423946,
LOC107424029, LOC107424056, LOC107424145, LOC107424151, LOC107424237, LOC107424513, LOC107424547, LOC107424604, LOC107424615, LOC107424680, LOC107424769, LOC107424841, LOC107424861, LOC107424880, LOC107425045, LOC107425237, LOC107425319, LOC107425385, LOC107425409, LOC107425460, LOC107425579, LOC107425592, LOC107425642, LOC107425647, LOC107425783,
LOC107425925, LOC107425945, LOC107426014, LOC107426065, LOC107426181, LOC107426301, LOC107426330, LOC107426360, LOC107426372, LOC107426474, LOC107426505, LOC107426511, LOC107426526, LOC107426742, LOC107426806, LOC107426928, LOC107426934, LOC107427214, LOC107427318, LOC107427363, LOC107427365, LOC107427421, LOC107427466, LOC107427469, LOC107427590,
LOC107427619, LOC107427626, LOC107427668, LOC107427728, LOC107427824, LOC107427914, LOC107427916, LOC107427923, LOC107427924, LOC107427931, LOC107427982, LOC107428016, LOC107428038, LOC107428042, LOC107428059, LOC107428116, LOC107428123, LOC107428148, LOC107428200, LOC107428212, LOC107428296, LOC107428339, LOC107428349, LOC107428415, LOC107428426,
LOC107428590, LOC107428627, LOC107428863, LOC107429030, LOC107429335, LOC107429389, LOC107429434, LOC107429509, LOC107429570, LOC107429571, LOC107429660, LOC107429719, LOC107429838, LOC107429855, LOC107429895, LOC107430077, LOC107430207, LOC107430407, LOC107430538, LOC107430765, LOC107430827, LOC107430833, LOC107430978, LOC107430979, LOC107431003,
LOC107431022, LOC107431042, LOC107431176, LOC107431213, LOC107431227, LOC107431229, LOC107431269, LOC107431305, LOC107431322, LOC107431424, LOC107431500, LOC107431608, LOC107431625, LOC107431629, LOC107431687, LOC107431697, LOC107431710, LOC107431738, LOC107431786, LOC107431799, LOC107431895, LOC107431899, LOC107431963, LOC107431972, LOC107431997,
LOC107432103, LOC107432259, LOC107432262, LOC107432319, LOC107432549, LOC107432589, LOC107432644, LOC107432701, LOC107432793, LOC107432925, LOC107432960, LOC107433209, LOC107433216, LOC107433239, LOC107433247, LOC107433478, LOC107433663, LOC107433670, LOC107433685, LOC107433715, LOC107433780, LOC107433908, LOC107433913, LOC107433925, LOC107433934,
LOC107434017, LOC107434072, LOC107434104, LOC107434400, LOC107434408, LOC107434431, LOC107434585, LOC107434718, LOC107434796, LOC107434798, LOC107434835, LOC107434843, LOC107435152, LOC107435197, LOC107435200, LOC107435213, LOC107435262, LOC107435267, LOC107435387, LOC107435437, LOC107435457, LOC107435497, LOC107435722, LOC107435759, LOC107435788,
LOC107435840, LOC107435970, LOC107435985, TRNAK-UUU, TRNAR-ACG
